Glyoxylate and dicarboxylate metabolism in Succinivibrio dextrinosolvens H5
Subsystem of AGORA2 Succinivibrio dextrinosolvens H5, a genome-scale metabolic model of Succinivibrio dextrinosolvens H5, version 2.01. It holds 9 reactions and 6 genes.

- Carbon dioxide + glycolaldehyde => proton + 3-hydroxypyruvate in the cytosol. Glycoaldehyde:CO2 ligase (EC 4.1.1.40), encoded by g.244674.CDS.538. MetaNetX MNXR3013.
- 2-phosphonatoglycolate(3-) + Water => glycolate + hydrogenphosphate in the cytosol. Phosphoglycolate Phosphatase (EC 3.1.3.18), encoded by g.244674.CDS.1344 or g.244674.CDS.646. MetaNetX MNXR4193.
- glycolate + O2 => glyoxylate + Hydrogen peroxide in the cytosol. Glycolate oxidase (EC 1.1.3.15), encoded by unknown gene and g.244674.CDS.565. Rhea 25314; KEGG R00475; MetaNetX MNXR100338.
- glycolate + Ubiquinone-8 => glyoxylate + Ubiquinol-8 in the cytosol. Glycolate oxidase (EC 1.1.3.15), encoded by unknown gene and g.244674.CDS.565 and unknown gene. MetaNetX MNXR55600.
- glycolate + Menaquinone 8 => glyoxylate + Menaquinol 8 in the cytosol. Glycolate oxidase (EC 1.1.3.15), encoded by unknown genes and g.244674.CDS.565. MetaNetX MNXR69173.
- 2-Demethylmenaquinone 8 + glycolate => 2-Demethylmenaquinol 8 + glyoxylate in the cytosol. Glycolate oxidase (EC 1.1.3.15), encoded by unknown gene and g.244674.CDS.565 and unknown gene. MetaNetX MNXR69174.
- 2-Hydroxy-3-oxopropanoate + proton + Nicotinamide adenine dinucleotide - reduced => D-glycerate + Nicotinamide adenine dinucleotide in the cytosol. tartronate semialdehyde reductase irreversible, encoded by g.244674.CDS.1497 or g.244674.CDS.1497.
- ATP + D-glycerate => D-Glycerate 2-phosphate + ADP + proton in the cytosol. Glycerate Kinase (EC 2.7.1.165, 2.7.1.31), encoded by g.244674.CDS.1704. KEGG R08572; MetaNetX MNXR100329.
- 2-Hydroxy-3-oxopropanoate + proton + Nicotinamide adenine dinucleotide phosphate - reduced <=> D-glycerate + Nicotinamide adenine dinucleotide phosphate in the cytosol. tartronate semialdehyde reductase, NADP (EC 1.1.1.60), encoded by g.244674.CDS.1497 or g.244674.CDS.1497. MetaNetX MNXR6034.